Organism: Triticum turgidum
Source: MapMan bin assignment (PLAZA 5.0)

Genes assigned to this bin (3):
- TRITD2Bv1G238290
- TRITD4Av1G124740
- TRITD4Bv1G074540

MapMan bin: Protein biosynthesis > translation initiation > Pre-Initiation Complex (PIC) module > eIF3 mRNA-to-PIC binding complex > component eIF3i
Identifier: 17.4.1.3.9
Parent bin: Protein biosynthesis > translation initiation > Pre-Initiation Complex (PIC) module > eIF3 mRNA-to-PIC binding complex
